# Tyrosine metabolism - Hydrogenovibrio marinus
KEGG pathway hmar00350
Organism: Hydrogenovibrio marinus (Prokaryotes > Bacteria > other Gammaproteobacteria > Hydrogenovibrio)
The steps and any description are KEGG's general ones. This genome's genes are matched to them by orthology.
Class: Metabolism > Amino acid metabolism

## Reactions
- L-Tyrosine <=> 3-(4-Hydroxyphenyl)pyruvate. L-Tyrosine + 2-Oxoglutarate <=> 3-(4-Hydroxyphenyl)pyruvate + L-Glutamate (R00734, EC 2.6.1.1, 2.6.1.9). Catalysed by aspartate aminotransferase: aspC (HVMH_0494); histidinol-phosphate aminotransferase: hisC (HVMH_0728), hisC2 (HVMH_1203).
- Succinate semialdehyde => Succinate. Succinate semialdehyde + NAD+ + H2O <=> Succinate + NADH + H+ (R00713, EC 1.2.1.16). Catalysed by succinate-semialdehyde dehydrogenase / glutarate-semialdehyde dehydrogenase: HVMH_2008.
- Succinate semialdehyde => Succinate. Succinate semialdehyde + NADP+ + H2O <=> Succinate + NADPH + H+ (R00714, EC 1.2.1.16, 1.2.1.79). Catalysed by succinate-semialdehyde dehydrogenase / glutarate-semialdehyde dehydrogenase: HVMH_2008.

## Compounds on the reference map, across all species
Pyruvate; Succinate; L-Tyrosine; Fumarate; Phenol; Acetoacetate; Succinate semialdehyde; 3,4-Dihydroxy-L-phenylalanine; Tyramine; Hydroquinone; Homogentisate; L-Noradrenaline; 2,5-Dihydroxybenzoate; 4-Hydroxyphenylacetate; L-Adrenaline; 4-Coumarate; Dopaquinone; 4-Maleylacetoacetate; 3,5-Diiodo-L-tyrosine; 4-Fumarylacetoacetate; 3,4-Dihydroxyphenylacetate; 3-(4-Hydroxyphenyl)pyruvate; Maleic acid; L-Dopachrome; Thyroxine; Rosmarinate; Maleylpyruvate; N-Methyltyramine; Triiodothyronine; 3-Fumarylpyruvate; 3-Iodo-L-tyrosine; 2-Oxohept-3-enedioate; 4-Chlorophenylacetate; Dopamine; 4-Hydroxyphenylacetaldehyde; (R)-3-(4-Hydroxyphenyl)lactate; 3,4-Dihydroxyphenylacetaldehyde; 3-(3,4-Dihydroxyphenyl)pyruvate; 5-Carboxy-2-oxohept-3-enedioate; 5,6-Dihydroxyindole-2-carboxylate; 5-Carboxymethyl-2-hydroxymuconate; 3-Amino-3-(4-hydroxyphenyl)propanoate; 2-Hydroxy-5-carboxymethylmuconate semialdehyde; 4-(L-Alanin-3-yl)-2-hydroxy-cis,cis-muconate 6-semialdehyde; 5-(L-Alanin-3-yl)-2-hydroxy-cis,cis-muconate 6-semialdehyde; 4-Hydroxyphenylacetyl-CoA; 2-Hydroxy-3-(4-hydroxyphenyl)propenoate; 3,4-Dihydroxyphenylethyleneglycol; 3,4-Dihydroxymandelaldehyde; 5,6-Dihydroxyindole; Indole-5,6-quinone; 3,4-Dihydroxymandelate; 3-Methoxy-4-hydroxyphenylacetaldehyde; Homovanillate; 3-Methoxy-4-hydroxyphenylglycolaldehyde; 3-Methoxy-4-hydroxymandelate; Gentisate aldehyde; 3-Methoxytyramine; L-Metanephrine; L-Normetanephrine; 3-Hydroxyphenylacetate; 3-Methoxy-4-hydroxyphenylethyleneglycol; 4-Hydroxyphenylacetylglutamic acid; p-Hydroxyphenylacetylglycine; 2-Hydroxyhepta-2,4-dienedioate; 2-Carboxy-2,3-dihydro-5,6-dihydroxyindole; 4-Hydroxyphenylethanol; Salidroside; Stizolobate; Stizolobinate; Hordenine; 2,4-Dihydroxyhept-2-enedioate; 3,4-Dihydroxyphenylpropanoate; Cysteinyldopa; Phaeomelanin; Eumelanin; 5,6-Indolequinone-2-carboxylic acid; (R)-3-(3,4-Dihydroxyphenyl)lactate

## Related pathways
- Citrate cycle (TCA cycle); Phenylalanine metabolism; Phenylalanine, tyrosine and tryptophan biosynthesis; Pyruvate metabolism; Dioxin degradation; Butanoate metabolism
